Fructose and mannose metabolism in Achromobacter xylosoxidans ERR2221245
Subsystem of AGORA2 Achromobacter xylosoxidans ERR2221245, a genome-scale metabolic model of Achromobacter xylosoxidans ERR2221245, version 2.01. It holds 6 reactions and 8 genes.

- D-Fructose 1-phosphate ⇌ Dihydroxyacetone phosphate + D-Glyceraldehyde in the cytosol. D-Fructose 1-Phosphate D-Glyceraldehyde-3-Phosphate-Lyase (EC 4.1.2.13), encoded by ERR2221245.contigs.RAST.CDS.968.
- GDP + H+ + D-Mannose 1-phosphate → GDP-alpha-D-mannose(2-) + phosphate in the cytosol. Mannose-1-Phosphate Guanylyltransferase (GDP) (EC 2.7.7.22), encoded by ERR2221245.contigs.RAST.CDS.2526.
- GDP-alpha-D-mannose(2-) → GDP-4-dehydro-6-deoxy-alpha-D-mannose(2-) + H2O in the cytosol. GDP-D-Mannose Dehydratase (EC 4.2.1.47), encoded by ERR2221245.contigs.RAST.CDS.2524.
- GDP-4-dehydro-6-deoxy-alpha-D-mannose(2-) + H+ + NADPH → GDP-L-fucose(2-) + NADP+ in the cytosol. GDP-L-Fucose Synthase (EC 1.1.1.271), encoded by ERR2221245.contigs.RAST.CDS.2523.
- D-Mannose 1-phosphate ⇌ D-Mannose 6-phosphate in the cytosol. Phosphomannomutase (EC 5.4.2.8), encoded by ERR2221245.contigs.RAST.CDS.2531 or ERR2221245.contigs.RAST.CDS.3578.
- D-Mannose 6-phosphate ⇌ D-Fructose 6-phosphate in the cytosol. Mannose-6-Phosphate Isomerase (EC 5.3.1.8), encoded by ERR2221245.contigs.RAST.CDS.1727 or ERR2221245.contigs.RAST.CDS.3312.

Genes: ERR2221245.contigs.RAST.CDS.968, ERR2221245.contigs.RAST.CDS.2523, ERR2221245.contigs.RAST.CDS.2524, ERR2221245.contigs.RAST.CDS.2526, ERR2221245.contigs.RAST.CDS.1727, ERR2221245.contigs.RAST.CDS.3312, ERR2221245.contigs.RAST.CDS.2531, ERR2221245.contigs.RAST.CDS.3578